Ubiquinone and other terpenoid-quinone biosynthesis - Planococcus rifietoensis
KEGG pathway prt00130
Organism: Planococcus rifietoensis (Prokaryotes > Bacteria > Bacilli > Planococcus)
The steps and any description are KEGG's general ones. This genome's genes are matched to them by orthology.
Class: Metabolism > Metabolism of cofactors and vitamins

Ubiquinone (UQ), also called coenzyme Q, and plastoquinone (PQ) are electron carriers in oxidative phosphorylation and photosynthesis, respectively. The quinoid nucleus of ubiquinone is derived from the shikimate pathway; 4-hydroxybenzoate is directly formed from chorismate in bacteria, while it can be formed from either chorismate or tyrosine in yeast. The following biosynthesis of terpenoid moiety involves reactions of prenylation, decarboxylation, and three hydroxylations alternating with three methylations. The order of these reactions are somewhat different between bacteria and yeast. Phylloquinone (vitamin K1), menaquinone (vitamin K2), and tocopherol (vitamin E) are fat-soluble vitamins. Phylloquinone is a compound present in all photosynthetic plants serving as a cofactor for photosystem I-mediated electron transport. Menaquinone is an obligatory component of the electron-transfer pathway in bacteria.

## Menaquinone biosynthesis, chorismate (+ polyprenyl-PP) => menaquinol (module M00116, complete in this genome)
(1) Chorismate <=> Isochorismate (R01717, EC 5.4.4.2). Catalysed by menaquinone-specific isochorismate synthase: AUC31_03915.
(2) Isochorismate => 2-Succinyl-5-enolpyruvyl-6-hydroxy-3-cyclohexene-1-carboxylate. Isochorismate + 2-Oxoglutarate <=> 2-Succinyl-5-enolpyruvyl-6-hydroxy-3-cyclohexene-1-carboxylate + CO2 (R08165, EC 2.2.1.9). Catalysed by 2-succinyl-5-enolpyruvyl-6-hydroxy-3-cyclohexene-1-carboxylate synthase: AUC31_03910.
(3) 2-Succinyl-5-enolpyruvyl-6-hydroxy-3-cyclohexene-1-carboxylate => (1R,6R)-6-Hydroxy-2-succinylcyclohexa-2,4-diene-1-carboxylate. 2-Succinyl-5-enolpyruvyl-6-hydroxy-3-cyclohexene-1-carboxylate <=> (1R,6R)-6-Hydroxy-2-succinylcyclohexa-2,4-diene-1-carboxylate + Pyruvate (R08166, EC 4.2.99.20). Catalysed by 2-succinyl-6-hydroxy-2,4-cyclohexadiene-1-carboxylate synthase: AUC31_03905.
(4) (1R,6R)-6-Hydroxy-2-succinylcyclohexa-2,4-diene-1-carboxylate => 2-Succinylbenzoate. 2-Succinylbenzoate + H2O <=> (1R,6R)-6-Hydroxy-2-succinylcyclohexa-2,4-diene-1-carboxylate (R04031, EC 4.2.1.113). Catalysed by o-succinylbenzoate synthase: AUC31_03890.
(5) 2-Succinylbenzoate => 2-Succinylbenzoyl-CoA. ATP + 2-Succinylbenzoate + CoA <=> AMP + Diphosphate + 2-Succinylbenzoyl-CoA (R04030, EC 6.2.1.26). Catalysed by o-succinylbenzoate---CoA ligase: AUC31_03895.
(6) 2-Succinylbenzoyl-CoA <=> 1,4-Dihydroxy-2-naphthoyl-CoA. 2-Succinylbenzoyl-CoA <=> 1,4-Dihydroxy-2-naphthoyl-CoA + H2O (R07263, EC 4.1.3.36). Catalysed by naphthoate synthase: AUC31_03900.
(7) 1,4-Dihydroxy-2-naphthoyl-CoA => 1,4-Dihydroxy-2-naphthoate. 1,4-Dihydroxy-2-naphthoyl-CoA + H2O <=> 1,4-Dihydroxy-2-naphthoate + CoA (R07262, EC 3.1.2.28). Catalysed by 1,4-dihydroxy-2-naphthoyl-CoA hydrolase: AUC31_08695.
(8) 1,4-Dihydroxy-2-naphthoate + all-trans-Polyprenyl diphosphate => Demethylmenaquinol. all-trans-Polyprenyl diphosphate + 1,4-Dihydroxy-2-naphthoate <=> Demethylmenaquinol + Diphosphate + CO2 (R10757, EC 2.5.1.74). Catalysed by 1,4-dihydroxy-2-naphthoate polyprenyltransferase: AUC31_03920.
(9) Demethylmenaquinol => Menaquinol. Demethylmenaquinol + S-Adenosyl-L-methionine <=> Menaquinol + S-Adenosyl-L-homocysteine (R09736, EC 2.1.1.163). Catalysed by demethylmenaquinone methyltransferase / 2-methoxy-6-polyprenyl-1,4-benzoquinol methylase: AUC31_00670.

## Further reactions
2-Methoxy-6-all-trans-polyprenyl-1,4-benzoquinol => 5-Methoxy-2-methyl-3-(all-trans-polyprenyl)benzene-1,4-diol. S-Adenosyl-L-methionine + 2-Methoxy-6-all-trans-polyprenyl-1,4-benzoquinol <=> S-Adenosyl-L-homocysteine + 5-Methoxy-2-methyl-3-(all-trans-polyprenyl)benzene-1,4-diol (R09737, EC 2.1.1.201). Catalysed by demethylmenaquinone methyltransferase / 2-methoxy-6-polyprenyl-1,4-benzoquinol methylase: AUC31_00670.
Phylloquinone => Phylloquinol. Phylloquinone + NADH + H+ <=> Phylloquinol + NAD+ (R03816, EC 1.6.5.2). Catalysed by NAD(P)H dehydrogenase (quinone): AUC31_07995; NAD(P)H dehydrogenase (quinone): AUC31_11930.
Menaquinone => Menaquinol. Menaquinone + H+ + NADH <=> Menaquinol + NAD+ (R02964, EC 1.6.5.2). Catalysed by NAD(P)H dehydrogenase (quinone): AUC31_07995; NAD(P)H dehydrogenase (quinone): AUC31_11930.
2-Polyprenyl-6-methoxy-1,4-benzoquinone + S-Adenosyl-L-methionine <=> 2-Polyprenyl-3-methyl-6-methoxy-1,4-benzoquinone + S-Adenosyl-L-homocysteine (R08774). Catalysed by demethylmenaquinone methyltransferase / 2-methoxy-6-polyprenyl-1,4-benzoquinol methylase: AUC31_00670.

## Modules complete in this genome
Menaquinone biosynthesis, chorismate (+ polyprenyl-PP) => menaquinol (M00116)
